Organism: Rattus norvegicus (translated from human by orthology)
Evidence: text mining, prediction, high-throughput screens or automatic expansion of pathway diagrams; not curated as such by hand

Text-mined or predicted regulation:
- Transcription factors without a cited paper, each regulates transcription of [this gene product]: E2f4 [ARACNe-GTEx, PAZAR, DoRothEA confidence D]; Egr1, Usf2 [ENCODE-proximal]; Hnf4a [PAZAR, DoRothEA confidence D]

Target: A6JTW9
Identifier: A6JTW9